MapMan bin: misc > misc2;nucleotide metabolism
Species: Chlamydomonas reinhardtii
Database: MapMan bin assignment (MapMan 3, JGI v5.5)
Parent bin: "misc
Child terms with annotated genes: misc > misc2;nucleotide metabolism > degradation;hormone metabolism (1)

misc > misc2;nucleotide metabolism > degradation;hormone metabolism (1):
CHLRE_11g467688v5
